UDP-alpha-D-glucuronate biosynthesis in Theobroma umbraticum

Class: Nucleotide-sugar biosynthesis. Proteins placed by automatic annotation (unreviewed entries).

Sub-pathway: UDP-alpha-D-glucuronate from UDP-alpha-D-glucose
Step 1 of 1: UDP-glucose 6-dehydrogenase (EC 1.1.1.22). Genes: LOC110418759 (A0A6J1AKZ5), LOC110426728 (A0A6J1BF03), LOC110428319 (A0A6J1BNH5)
  UDP-alpha-D-glucose + 2 NAD(+) + H2O = UDP-alpha-D-glucuronate + 2 NADH + 3 H(+) [RHEA:23596]
